Pathway: Fructose and mannose metabolism - Borreliella kurtenbachii
KEGG pathway bku00051
Organism: Borreliella kurtenbachii (Prokaryotes > Bacteria > Spirochaetota > Borreliella)
Derived from the reference map by orthology, which does not show that the pathway is active here.
Only part of this genome's gene assignments is listed here.
Class: Metabolism > Carbohydrate metabolism

Reactions
* D-Fructose 6-phosphate <=> D-Mannose 6-phosphate. D-Mannose 6-phosphate <=> D-Fructose 6-phosphate (R00772, EC 5.3.1.8). Catalysed by mannose-6-phosphate isomerase: manA (QIA22_02580).
* D-Fructose 1,6-bisphosphate <=> D-Glyceraldehyde 3-phosphate. D-Fructose 1,6-bisphosphate <=> Glycerone phosphate + D-Glyceraldehyde 3-phosphate (R01068, EC 4.1.2.13). Catalysed by fructose-bisphosphate aldolase, class II: fbaA (QIA22_02780).
* D-Glyceraldehyde 3-phosphate <=> Glycerone phosphate (R01015, EC 5.3.1.1). Catalysed by triosephosphate isomerase (TIM): tpiA (QIA22_00840).
* D-Fructose 1-phosphate <=> Glycerone phosphate + D-Glyceraldehyde (R02568, EC 4.1.2.13). Catalysed by fructose-bisphosphate aldolase, class II: fbaA.
* D-Fructose 1-phosphate => D-Fructose 1,6-bisphosphate. ATP + D-Fructose 1-phosphate <=> ADP + D-Fructose 1,6-bisphosphate (R13203, EC 2.7.1.56). Catalysed by 1-phosphofructokinase: pfkB (QIA22_03740).
* D-Fructose => D-Fructose 1-phosphate. Protein N(pi)-phospho-L-histidine + D-Fructose <=> Protein histidine + D-Fructose 1-phosphate (R03232, EC 2.7.1.202). Catalysed by fructose PTS system EIIBC or EIIC component: QIA22_03735.
